One subsystem of AGORA2 Alistipes shahii ERR2221307, a genome-scale metabolic model of Alistipes shahii ERR2221307, version 2.01: 7 reactions and 7 genes.

- D-ribulose 5-phosphate(2-) ⇌ D-Arabinose 5-phosphate in the cytosol. arabinose-5-phosphate isomerase (EC 5.3.1.13), encoded by ERR2221307.contigs.RAST.CDS.1689.
- D-glucuronate ⇌ D-Fructuronate in the cytosol. glucuronate isomerase (D-glucuronate) (EC 5.3.1.12), encoded by ERR2221307.contigs.RAST.CDS.2206.
- D-Mannonate + Nicotinamide adenine dinucleotide ⇌ D-Fructuronate + proton + Nicotinamide adenine dinucleotide - reduced in the cytosol. Mannonate oxidoreductase (EC 1.1.1.57), encoded by ERR2221307.contigs.RAST.CDS.810.
- D-Galacturonate ⇌ D-Tagaturonate in the cytosol. glucuronate isomerase (D-galacturonate) (EC 5.3.1.12), encoded by ERR2221307.contigs.RAST.CDS.2206.
- D-Altronate + Nicotinamide adenine dinucleotide ⇌ proton + Nicotinamide adenine dinucleotide - reduced + D-Tagaturonate in the cytosol. tagaturonate reductase (EC 1.1.1.58), encoded by ERR2221307.contigs.RAST.CDS.2202.
- D-Mannonate → 2-Dehydro-3-deoxy-D-gluconate + Water in the cytosol. D-mannonate hydrolyase (EC 4.2.1.8), encoded by ERR2221307.contigs.RAST.CDS.808.
- 2-Dehydro-3-deoxy-D-gluconate + ATP → 2-Dehydro-3-deoxy-D-gluconate 6-phosphate + ADP + proton in the cytosol. 2-dehydro-3-deoxygluconokinase (EC 2.7.1.178, 2.7.1.45), encoded by ERR2221307.contigs.RAST.CDS.2205 or ERR2221307.contigs.RAST.CDS.2209.

Genes: ERR2221307.contigs.RAST.CDS.1689, ERR2221307.contigs.RAST.CDS.2205, ERR2221307.contigs.RAST.CDS.2209, ERR2221307.contigs.RAST.CDS.2206, ERR2221307.contigs.RAST.CDS.810, ERR2221307.contigs.RAST.CDS.808, ERR2221307.contigs.RAST.CDS.2202

Subsystem: Pentose and glucuronate interconversions